Poly-(R)-3-hydroxybutanoate biosynthesis in Thiorhodococcus mannitoliphagus

Class: Biopolymer metabolism. Proteins placed by automatic annotation (unreviewed entries).

Other members. Genes: G3480_14755 (A0A6P1E0M8), phaE (G3480_14760, A0A6P1E1E9)
